Organism: Drosophila melanogaster

Inferred computationally, by protein orthology, from the curated human pathway; names of forms and residue numbers follow that pathway's proteins.

Steps (the source gives no order):

1. ITGA4:ITGB1 binds natalizumab
Reaction: ITGA4:ITGB1 [plasma membrane] + AN100226 (6591) [extracellular region] -> ITGA4:ITGB1:natalizumab [plasma membrane]
Where:
  ITGA4:ITGB1 = complex of Homologues of ITGA4, mys(21-798)
  Homologues of ITGA4 = any of scb(34-1032), mew(34-1032), ItgaPS4(34-1032), ItgaPS5(34-1032)
  ITGA4:ITGB1:natalizumab = complex of ITGA4:ITGB1, AN100226 (6591)
PMID: 15851719, 15293871

2. Interaction of integrin alphaIIb beta 3 with THBS1 (Thrombospondin-1)
Reaction: Homologues of THBS1 [extracellular region] + Integrin alphaIIb:beta3 [plasma membrane] -> Integrin alphaIIbbeta3:THBS1 [plasma membrane]
Where:
  Homologues of THBS1 = any of tmn (CG9297)(19-1170), Tsp(19-1170)
  Integrin alphaIIb:beta3 = complex of if(32-1039), Homologues of ITGB3
  Homologues of ITGB3 = any of mys(27-788), Itgbn(27-788)
  Integrin alphaIIbbeta3:THBS1 = complex of Homologues of THBS1, Integrin alphaIIb:beta3
PMID: 2010551

3. Collagen type VII binds integrin alpha2beta1
Reaction: Collagen type VII fibril [extracellular region] + ITGA2:ITGB1 [plasma membrane] -> Collagen type VII fibril:Integrin alpha2beta1 [plasma membrane]
Where:
  ITGA2:ITGB1 = complex of Homologues of ITGA2, mys(21-798)
  Homologues of ITGA2 = any of scb(30-1181), mew(30-1181), ItgaPS4(30-1181), ItgaPS5(30-1181)
  Collagen type VII fibril:Integrin alpha2beta1 = complex of Collagen type VII fibril, ITGA2:ITGB1
PMID: 10366422, 12617725

4. Collagen types III, IV, V, VI, VIII, IX, XVI bind integrins alpha1beta1 and alpha2beta1
Reaction: Integrin alpha1beta1, alpha2beta1, alpha10beta1 [plasma membrane] + Collagen types III, IV, V, VI, VIII, IX, XVI [extracellular region] -> Collagen types III, IV, V, VI, VIII, IX, XVI:Integrins alpha1beta 1, alpha2beta1 [plasma membrane]
Where:
  Integrin alpha1beta1, alpha2beta1, alpha10beta1 = any of ITGA2:ITGB1, ITGA1:ITGB1, Integrin alpha10beta1
  ITGA1:ITGB1 = complex of Homologues of ITGA1, mys(21-798)
  Homologues of ITGA1 = any of scb(29-1179), mew(29-1179), ItgaPS4(29-1179), ItgaPS5(29-1179)
  Integrin alpha10beta1 = complex of Homologues of ITGA10, mys(21-798)
  Homologues of ITGA10 = any of scb(23-1167), mew(23-1167), ItgaPS4(23-1167), ItgaPS5(23-1167)
  Collagen types III, IV, V, VI, VIII, IX, XVI = any of Collagen type IX, Collagen type XVI
  Collagen type IX = complex of 3x4Hyp-3Hyp-GalHyl-COL9A3 (Mp), 3x4Hyp-3Hyp-GalHyl-COL9A1 (Mp), 3x4Hyp-3Hyp-GalHyl-COL9A2 (Col4a1)
  3x4Hyp-3Hyp-GalHyl-COL9A3 (Mp): with (2S,3S)-3-hydroxyproline, 3 x (2S,4R)-4-hydroxyproline, O5-galactosyl-L-hydroxylysine
  3x4Hyp-3Hyp-GalHyl-COL9A1 (Mp): with 3 x (2S,4R)-4-hydroxyproline, (2S,3S)-3-hydroxyproline, O5-galactosyl-L-hydroxylysine
  3x4Hyp-3Hyp-GalHyl-COL9A2 (Col4a1): with 3 x (2S,4R)-4-hydroxyproline, (2S,3S)-3-hydroxyproline, O5-galactosyl-L-hydroxylysine
  Collagen type XVI = complex of 3 3x4Hyp-3Hyp-GalHyl-COL16A1 (Mp)
  3x4Hyp-3Hyp-GalHyl-COL16A1 (Mp): with 3 x (2S,4R)-4-hydroxyproline, (2S,3S)-3-hydroxyproline, O5-galactosyl-L-hydroxylysine
  Collagen types III, IV, V, VI, VIII, IX, XVI:Integrins alpha1beta 1, alpha2beta1 = complex of Integrin alpha1beta1, alpha2beta1, alpha10beta1, Collagen types III, IV, V, VI, VIII, IX, XVI
PMID: 9837901, 16754661, 10713152, 16731529, 12682293, 8344274, 7615681, 23149016, 15899827, 18775695, 8118028, 11518510, 11572855, 10986291, 15383545, 10366422, 10811134, 10617582

5. Endostatin binds integrin alphaVbeta3, alphaVbeta5, alpha3beta1, alpha5beta1
Reaction: 3x4Hyp-3Hyp-GalHyl-COL18A1(?-1754) (Mp) [extracellular region] + Integrins alphaVbeta3, alphaVbeta5, alpha3beta1, alpha5beta1 [plasma membrane] -> Endostatin:Integrins alphaVbeta3, alphaVbeta5, alpha3beta1, alpha5beta1 [plasma membrane]
Where:
  3x4Hyp-3Hyp-GalHyl-COL18A1(?-1754) (Mp): with 3 x (2S,4R)-4-hydroxyproline, (2S,3S)-3-hydroxyproline, O5-galactosyl-L-hydroxylysine
  Integrins alphaVbeta3, alphaVbeta5, alpha3beta1, alpha5beta1 = any of Integrin alphaVbeta3, Integrin alphaVbeta5, Integrin alpha3beta1, Integrin alpha5beta1
  Integrin alphaVbeta3 = complex of if(31-1048), Homologues of ITGB3
  Integrin alphaVbeta5 = complex of if(31-1048), Homologues of ITGB5
  Homologues of ITGB5 = any of mys(24-799), Itgbn(24-799)
  Integrin alpha3beta1 = complex of Homologues of ITGA3(33-1051), mys(21-798)
  Homologues of ITGA3(33-1051) = any of scb(33-1051), mew(33-1051), ItgaPS4(33-1051), ItgaPS5(33-1051)
  Integrin alpha5beta1 = complex of if(42-894), mys(21-798)
  Endostatin:Integrins alphaVbeta3, alphaVbeta5, alpha3beta1, alpha5beta1 = complex of 3x4Hyp-3Hyp-GalHyl-COL18A1(?-1754) (Mp), Integrins alphaVbeta3, alphaVbeta5, alpha3beta1, alpha5beta1
PMID: 22884367, 19502598, 11158588, 19472178

6. Basigin binds to integrins
Reaction: Integrin alpha3beta1, alpha6beta1 + Homologues of BSG -> BSG:Integrin alpha3beta1, alpha6beta1
Compartment: plasma membrane
Where:
  Integrin alpha3beta1, alpha6beta1 = any of Integrin alpha3beta1, Integrin alpha6beta1
  Integrin alpha6beta1 = complex of mew(24-1130), mys(21-798)
  Homologues of BSG = any of Fas2(22-385), ImpL2(22-385), otk(22-385), otk2(22-385), BSG, tutl(22-385), bdl(22-385), Cont(22-385)
  BSG:Integrin alpha3beta1, alpha6beta1 = complex of Integrin alpha3beta1, alpha6beta1, Homologues of BSG
PMID: 9360995

7. Collagen types VI, IX bind integrin alpha10beta1
Reaction: Integrin alpha10beta1 [plasma membrane] + Collagen type IX [extracellular region] -> Collagen tupe VI network, Collagen type IX:Integrin alpha10beta1 [plasma membrane]
Where:
  Collagen tupe VI network, Collagen type IX:Integrin alpha10beta1 = complex of Integrin alpha10beta1, Collagen type IX
PMID: 11572855, 15383545

8. Collagen type IX binds integrin alpha11beta1
Reaction: Integrin alpha11beta1 [plasma membrane] + Collagen type IX [extracellular region] -> Collagen type X:Integrin alpha11beta1 [plasma membrane]
Where:
  Integrin alpha11beta1 = complex of Homologues of ITGA11, mys(21-798)
  Homologues of ITGA11 = any of scb(23-1188), mew(23-1188), ItgaPS4(23-1188), ItgaPS5(23-1188)
  Collagen type X:Integrin alpha11beta1 = complex of Integrin alpha11beta1, Collagen type IX
PMID: 15383545

9. THBS1 (Thrombospondin-1) binds Integrin alpha3beta1, alpha4beta1
Reaction: THBS1 trimer [extracellular region] + Integrin alpha3beta1, alpha4beta1 [plasma membrane] -> Integrin alpha3beta1, alpha4beta1:THBS1 trimer [plasma membrane]
Where:
  THBS1 trimer = complex of 3 Homologues of THBS1
  Integrin alpha3beta1, alpha4beta1 = any of Integrin alpha3beta1, ITGA4:ITGB1
  Integrin alpha3beta1, alpha4beta1:THBS1 trimer = complex of THBS1 trimer, Integrin alpha3beta1, alpha4beta1
PMID: 11980922, 10982388

10. LUM (lumican) binds integrin alpha2beta1
Reaction: Homologues of LUM [extracellular region] + ITGA2:ITGB1 [plasma membrane] -> LUM:Integrin alpha2beta1 [plasma membrane]
Where:
  Homologues of LUM = any of LUM (CG18095), LUM (CG32055)
  LUM:Integrin alpha2beta1 = complex of Homologues of LUM, ITGA2:ITGB1
PMID: 12089156, 12766039, 20705068, 21752432

11. COMP binds Integrin alpha5beta1, Integrin alphaVbeta3, CD47
Reaction: Integrin alpha5beta1, Integrin alphaVbeta3, CD47 [plasma membrane] + COMP pentamer [extracellular region] -> COMP pentamer:Integrin alpha5beta1, Integrin alphaVbeta3, CD47 [plasma membrane]
Where:
  Integrin alpha5beta1, Integrin alphaVbeta3, CD47 = any of Integrin alpha5beta1, Integrin alphaVbeta3
  COMP pentamer = complex of 5 Tsp(21-757)
  COMP pentamer:Integrin alpha5beta1, Integrin alphaVbeta3, CD47 = complex of Integrin alpha5beta1, Integrin alphaVbeta3, CD47, COMP pentamer
PMID: 1556122, 1556121, 10601736, 15345499, 16051604, 20033473

12. Tetrastatin binds integrin alphaVbeta3
Reaction: 3x4Hyp-3Hyp-GalHyl-COL4A4 NC1 domain (Mp) [extracellular region] + Integrin alphaVbeta3 [plasma membrane] -> Tetrastatin:Integrin alphaVbeta3 [plasma membrane]
Where:
  3x4Hyp-3Hyp-GalHyl-COL4A4 NC1 domain (Mp): with 3 x (2S,4R)-4-hydroxyproline, (2S,3S)-3-hydroxyproline, O5-galactosyl-L-hydroxylysine
  Tetrastatin:Integrin alphaVbeta3 = complex of 3x4Hyp-3Hyp-GalHyl-COL4A4 NC1 domain (Mp), Integrin alphaVbeta3
PMID: 22539938

13. Endorepellin binds KDR (VEGFR2)
Reaction: Homologues of HSPG2(3687-4391) [extracellular region] + VEGFR2 (Pvr) [plasma membrane] -> HSPG2(3687-4391):KDR [plasma membrane]
Where:
  Homologues of HSPG2(3687-4391) = any of DIP-delta(3687-4391), DIP-beta(3687-4391), CT35293 (CG15312)(3687-4391), Nrg(3687-4391), Lac(3687-4391), elff (CG33543)(3687-4391), DIP-lambda(3687-4391), DIP-kappa(3687-4391), DIP-gamma(3687-4391), DIP-zeta(3687-4391), DIP-theta(3687-4391), fipi(3687-4391), DIP-alpha(3687-4391)
  HSPG2(3687-4391):KDR = complex of Homologues of HSPG2(3687-4391), VEGFR2 (Pvr)
PMID: 23374253, 15240572, 12435733

14. Collagen type XIII binds Integrin alpha1beta1
Reaction: Collagen type XIII + ITGA1:ITGB1 -> Collagen type XIII:Integrin alpha1beta1
Compartment: plasma membrane
Where:
  Collagen type XIII = complex of 3 3x4Hyp-3Hyp-GalHyl-COL13A1 (Mp)
  3x4Hyp-3Hyp-GalHyl-COL13A1 (Mp): with 3 x (2S,4R)-4-hydroxyproline, (2S,3S)-3-hydroxyproline, O5-galactosyl-L-hydroxylysine
  Collagen type XIII:Integrin alpha1beta1 = complex of Collagen type XIII, ITGA1:ITGB1
PMID: 10713152, 9885280

15. Endorepellin binds alpha2beta1 integrin
Reaction: Homologues of HSPG2(3687-4391) [extracellular region] + ITGA2:ITGB1 [plasma membrane] -> HSPG2(3687-4391):Integrin alpha2beta1 [plasma membrane]
Where:
  HSPG2(3687-4391):Integrin alpha2beta1 = complex of Homologues of HSPG2(3687-4391), ITGA2:ITGB1
PMID: 23374253, 15240572, 12435733

Genes (36): 6591, Bsg, CG15312, CG18095, CG32055, CG33543, CG9297, Col4a1, Cont, DIP-alpha, DIP-beta, DIP-delta, DIP-gamma, DIP-kappa, DIP-lambda, DIP-theta, DIP-zeta, Fas2, ImpL2, ItgaPS4, ItgaPS5, Itgbn, Lac, Mp, Nrg, Pvr, Tsp, bdl, fipi, if, mew, mys, otk, otk2, scb, tutl

Name of the pathway: Integrin cell surface interactions
Reactome R-DME-216083; GO: extracellular matrix organization (GO:0030198)

Parent pathway: Extracellular matrix organization

PMID: 19273203, 12231361, 8866399, 10215583, 15147720